Organism: Paracellulophaga tyrosinoxydans. Proteins placed by automatic annotation (unreviewed entries).

Sub-pathway: N(2)-acetyl-L-ornithine from L-glutamate
Step 2 of 4: acetylglutamate kinase (EC 2.7.2.8). Genes: argB (SAMN05660703_1297, A0A1W1ZAX4)
  N-acetyl-L-glutamate + ATP = N-acetyl-L-glutamyl 5-phosphate + ADP [RHEA:14629]
Step 3 of 4: N-acetyl-gamma-glutamyl-phosphate reductase (EC 1.2.1.38). Genes: argC (SAMN05660703_1303, A0A1W1Z9V8)
  N-acetyl-L-glutamate 5-semialdehyde + phosphate + NADP(+) = N-acetyl-L-glutamyl 5-phosphate + NADPH + H(+) [RHEA:21588]

Sub-pathway: carbamoyl phosphate from bicarbonate
Step 1 of 1: carbamoyl-phosphate synthase (glutamine-hydrolyzing) (EC 6.3.5.5). Genes: carA (SAMN05660703_2198, A0A1W2ASW3)
  hydrogencarbonate + L-glutamine + 2 ATP + H2O = carbamoyl phosphate + L-glutamate + 2 ADP + phosphate + 2 H(+) [RHEA:18633]
  L-glutamine + H2O = L-glutamate + NH4(+) [RHEA:15889]

Sub-pathway: L-arginine from L-ornithine and carbamoyl phosphate
Step 3 of 3: argininosuccinate lyase (EC 4.3.2.1). Genes: argH (SAMN05660703_1295, A0A1W1Z9T1)
  2-(N(omega)-L-arginino)succinate = fumarate + L-arginine [RHEA:24020]

Not placed at a step:
Member: N-succinylornithine carbamoyltransferase (EC 2.1.3.11). Genes: argF' (SAMN05660703_1298, A0A1W1ZAY3)
  N(2)-succinyl-L-ornithine + carbamoyl phosphate = N(2)-succinyl-L-citrulline + phosphate + H(+) [RHEA:25884]
Other members. Genes: SAMN05660703_1304 (A0A1W1Z9W9)

Pathway: L-arginine biosynthesis (amino-acid biosynthesis) in Paracellulophaga tyrosinoxydans.
